caffeoylglucarate biosynthesis

Organism: Sphagnum fallax
Source: SfallaxCyc enzyme list, placed on PMN pathways by enzyme name (computationally predicted pathway/genome database)

Reaction steps:
1. trans-caffeate + coenzyme A + ATP => (E)-caffeoyl-CoA + AMP + diphosphate (EC 6.2.1.12; RXN-1126)
   no enzyme is linked to this step in the database
2. (E)-caffeoyl-CoA + L-quinate <=> chlorogenate + coenzyme A (EC 2.3.1; RXN-2622)
   no enzyme is linked to this step in the database
3. D-glucarate + chlorogenate => 2-O-caffeoylglucarate + L-quinate (EC 2.3.1.98; 2.3.1.98-RXN)
   enzyme: chlorogenic acid:glucaric acid O-caffeoyltransferase, encoded by Sphfalx07G009000, Sphfalx17G081700

Genes (2): Sphfalx07G009000, Sphfalx17G081700

Identifier: PWY-6673
Pathway class: Phenylpropanoid Derivative Biosynthesis
Linked pathways: trans-caffeate -> phenylpropanoid biosynthesis, initial reactions
Evidence in the reference record: computational

Summary (from the reference record of this pathway):
In Solanum lycopersicum cotyledons, the major intermediates of phenylpropanoid metabolism are chlorogenic acid and 2-O-caffeoylglucarate. In quantitative analysis these two compounds appear to be in a precursor-product relation. Protein extracts of tomato cotyledons were able to catalyze the formation of caffeoylglucaric acid when chlorogenic acid was supplied as the acyl donor [PMID 16665274]. Glucaric acid is the oxidation product of glucose and 2-O-caffeoylglucarate is the acylated product. The biosynthesis of the hydrocinnamic acid esters has for long been thought be similar to the caffeic acid ester, the chlorogenic acid. Alternate routes of enzymic synthesis are being pursued such as the possibility of chlorogenic acid acting as an acyl donor molecule for caffeoyltransferases [PMID 16667263]. Leaves of Solanum lycopersicum plants accumulate caffeate esters with quinate, glucarate and galactarate. These esters are formed by the action of three enzymes; caffeate CoA ligase, caffeoyl-CoA quinate caffeoyltransferase and chlorogenate-glucarate caffeoyltransferase as shown in the above pathway [PMID 20880851].
